Terpenoid backbone biosynthesis - Sulfurovum indicum
KEGG pathway sinu00900
Organism: Sulfurovum indicum (Prokaryotes > Bacteria > Campylobacterota > Sulfurovum)
The steps and any description are KEGG's general ones. This genome's genes are matched to them by orthology.
Class: Metabolism > Metabolism of terpenoids and polyketides

Terpenoids, also known as isoprenoids, are a large class of natural products consisting of isoprene (C5) units. There are two biosynthetic pathways, the mevalonate pathway and the non-mevalonate pathway or the MEP/DOXP pathway, for the terpenoid building blocks: isopentenyl diphosphate (IPP) and dimethylallyl diphosphate (DMAPP). The action of prenyltransferases then generates higher-order building blocks: geranyl diphosphate (GPP), farsenyl diphosphate (FPP), and geranylgeranyl diphosphate (GGPP), which are the precursors of monoterpenoids (C10), sesquiterpenoids (C15), and diterpenoids (C20), respectively. Condensation of these building blocks gives rise to the precursors of sterols (C30) and carotenoids (C40). The MEP/DOXP pathway is absent in higher animals and fungi, but in green plants the MEP/DOXP and mevalonate pathways co-exist in separate cellular compartments. The MEP/DOXP pathway, operating in the plastids, is responsible for the formation of essential oil monoterpenes and linalyl acetate, some sesquiterpenes, diterpenes, and carotenoids and phytol. The mevalonate pathway, operating in the cytosol, gives rise to triterpenes, sterols, and most sesquiterpenes.

## C5 isoprenoid biosynthesis, non-mevalonate pathway (module M00096, partly present)
1) D-Glyceraldehyde 3-phosphate + Pyruvate <=> 1-Deoxy-D-xylulose 5-phosphate. Pyruvate + D-Glyceraldehyde 3-phosphate <=> 1-Deoxy-D-xylulose 5-phosphate + CO2 (R05636, EC 2.2.1.7). Catalysed by 1-deoxy-D-xylulose-5-phosphate synthase: IMZ28_02025.
2) 1-Deoxy-D-xylulose 5-phosphate => 2-C-Methyl-D-erythritol 4-phosphate. 2-C-Methyl-D-erythritol 4-phosphate + NADP+ <=> 1-Deoxy-D-xylulose 5-phosphate + NADPH + H+ (R05688, EC 1.1.1.267). Catalysed by 1-deoxy-D-xylulose-5-phosphate reductoisomerase: IMZ28_10095.
3) 2-C-Methyl-D-erythritol 4-phosphate => 4-(Cytidine 5'-diphospho)-2-C-methyl-D-erythritol. 2-C-Methyl-D-erythritol 4-phosphate + CTP <=> 4-(Cytidine 5'-diphospho)-2-C-methyl-D-erythritol + Diphosphate (R05633, EC 2.7.7.60). Catalysed by 2-C-methyl-D-erythritol 4-phosphate cytidylyltransferase / 2-C-methyl-D-erythritol 2,4-cyclodiphosphate synthase: IMZ28_08380.
4) 4-(Cytidine 5'-diphospho)-2-C-methyl-D-erythritol => 2-Phospho-4-(cytidine 5'-diphospho)-2-C-methyl-D-erythritol. 4-(Cytidine 5'-diphospho)-2-C-methyl-D-erythritol + ATP <=> 2-Phospho-4-(cytidine 5'-diphospho)-2-C-methyl-D-erythritol + ADP (R05634, EC 2.7.1.148). Catalysed by 4-diphosphocytidyl-2-C-methyl-D-erythritol kinase: IMZ28_09055.
5) 2-Phospho-4-(cytidine 5'-diphospho)-2-C-methyl-D-erythritol => 2-C-Methyl-D-erythritol 2,4-cyclodiphosphate. 2-Phospho-4-(cytidine 5'-diphospho)-2-C-methyl-D-erythritol <=> 2-C-Methyl-D-erythritol 2,4-cyclodiphosphate + CMP (R05637, EC 4.6.1.12). Catalysed by 2-C-methyl-D-erythritol 4-phosphate cytidylyltransferase / 2-C-methyl-D-erythritol 2,4-cyclodiphosphate synthase: IMZ28_08380.
6) 2-C-Methyl-D-erythritol 2,4-cyclodiphosphate => 1-Hydroxy-2-methyl-2-butenyl 4-diphosphate. 2-C-Methyl-D-erythritol 2,4-cyclodiphosphate + 2 Reduced ferredoxin <=> 1-Hydroxy-2-methyl-2-butenyl 4-diphosphate + H2O + 2 Oxidized ferredoxin (R08689, EC 1.17.7.1). Catalysed by (E)-4-hydroxy-3-methylbut-2-enyl-diphosphate synthase: ispG (IMZ28_01675). Alternatively: 1-Hydroxy-2-methyl-2-butenyl 4-diphosphate + H2O + Oxidized flavodoxin <=> 2-C-Methyl-D-erythritol 2,4-cyclodiphosphate + Reduced flavodoxin (R10859, EC 1.17.7.3). Catalysed by (E)-4-hydroxy-3-methylbut-2-enyl-diphosphate synthase: ispG.
7) 1-Hydroxy-2-methyl-2-butenyl 4-diphosphate => Isopentenyl diphosphate. 1-Hydroxy-2-methyl-2-butenyl 4-diphosphate + 2 Reduced ferredoxin + 2 H+ <=> Isopentenyl diphosphate + 2 Oxidized ferredoxin + H2O (R05884, EC 1.17.7.4). Catalysed by 4-hydroxy-3-methylbut-2-en-1-yl diphosphate reductase: IMZ28_08160.
8) Isopentenyl diphosphate <=> Dimethylallyl diphosphate. Reaction R01123. No gene is listed for this step.

## C10-C20 isoprenoid biosynthesis, bacteria (module M00364, partly present)
1) Dimethylallyl diphosphate + Isopentenyl diphosphate => Geranyl diphosphate. Dimethylallyl diphosphate + Isopentenyl diphosphate <=> Diphosphate + Geranyl diphosphate (R01658, EC 2.5.1.1). Catalysed by geranylgeranyl diphosphate synthase, type II: IMZ28_10005.
2) Geranyl diphosphate + Isopentenyl diphosphate => trans,trans-Farnesyl diphosphate. Geranyl diphosphate + Isopentenyl diphosphate <=> Diphosphate + trans,trans-Farnesyl diphosphate (R02003, EC 2.5.1.10). Catalysed by geranylgeranyl diphosphate synthase, type II: IMZ28_10005.
3) trans,trans-Farnesyl diphosphate + Isopentenyl diphosphate => Geranylgeranyl diphosphate. trans,trans-Farnesyl diphosphate + Isopentenyl diphosphate <=> Diphosphate + Geranylgeranyl diphosphate (R02061, EC 2.5.1.29). Catalysed by geranylgeranyl diphosphate synthase, type II: IMZ28_10005.

## Further reactions
- Acetyl-CoA <=> Acetoacetyl-CoA. 2 Acetyl-CoA <=> CoA + Acetoacetyl-CoA (R00238, EC 2.3.1.16, 2.3.1.9). Catalysed by acetyl-CoA C-acetyltransferase: IMZ28_04530.
- trans-Anhydromevalonate 5-phosphate => Isopentenyl phosphate. trans-Anhydromevalonate 5-phosphate <=> Isopentenyl phosphate + CO2 (R12895, EC 4.1.1.126). Catalysed by flavin prenyltransferase: IMZ28_06915.
- 1-Hydroxy-2-methyl-2-butenyl 4-diphosphate => Dimethylallyl diphosphate. Dimethylallyl diphosphate + 2 Oxidized ferredoxin + H2O <=> 1-Hydroxy-2-methyl-2-butenyl 4-diphosphate + 2 Reduced ferredoxin + 2 H+ (R08210, EC 1.17.7.4). Catalysed by 4-hydroxy-3-methylbut-2-en-1-yl diphosphate reductase: IMZ28_08160.
- trans,trans-Farnesyl diphosphate => di-trans,poly-cis-Undecaprenyl diphosphate. trans,trans-Farnesyl diphosphate + 8 Isopentenyl diphosphate <=> di-trans,poly-cis-Undecaprenyl diphosphate + 8 Diphosphate (R06447, EC 2.5.1.31). Catalysed by undecaprenyl diphosphate synthase: uppS (IMZ28_02875).
- trans,trans-Farnesyl diphosphate => all-trans-Octaprenyl diphosphate. trans,trans-Farnesyl diphosphate + 5 Isopentenyl diphosphate <=> all-trans-Octaprenyl diphosphate + 5 Diphosphate (R09248, EC 2.5.1.90). Catalysed by octaprenyl-diphosphate synthase: IMZ28_07735.
